# Bacterial chemotaxis - Nissabacter sp. SGAir0207
KEGG pathway nig02030
Organism: Nissabacter sp. SGAir0207 (Prokaryotes > Bacteria > Enterobacteria > Nissabacter)
The steps and any description are KEGG's general ones. This genome's genes are matched to them by orthology.
Class: Cellular Processes > Cell motility

## Interactions and regulation (reference wiring, genes placed by orthology)
* C1N62_06510 [cheA] activates C1N62_06555 [cheY], C1N62_06550 [cheB] and C1N62_13170 [cheV] by phosphorylation.
* C1N62_06550 [cheB] activates and inhibits C1N62_18080 [mcp] group (C1N62_18080 [mcp], C1N62_01865 [mcp], C1N62_01950 [tsr], C1N62_06540 [tsr], C1N62_19845 [trg]) and C1N62_06175 [aer] by demethylation.
* C1N62_06175 [aer] activates the complex of C1N62_06515 [cheW] + C1N62_06510 [cheA].
* C1N62_18080 [mcp] group activates the complex of C1N62_06515 [cheW] + C1N62_06510 [cheA].
* C1N62_06555 [cheY] acts indirectly on the complex of C1N62_06840 [fliN] + C1N62_06845 [fliM] + C1N62_06875 [fliG].
* The complex of C1N62_06840 [fliN] + C1N62_06845 [fliM] + C1N62_06875 [fliG] acts indirectly on the complex of motA + C1N62_06505 [motB].
* C1N62_06545 [cheR] activates and inhibits C1N62_18080 [mcp] group and C1N62_06175 [aer] by methylation.
* C1N62_06560 [cheZ] inhibits C1N62_06555 [cheY] by dephosphorylation.
* C1N62_06840 [fliN] inhibits C1N62_06555 [cheY] by dephosphorylation.
* Maltose activates C1N62_15800 [malE].
* D-Ribose activates C1N62_13025 [rbsB]/C1N62_17370 [rbsB].
* C1N62_13025 [rbsB]/C1N62_17370 [rbsB] activates C1N62_19845 [trg].
* C1N62_19845 [trg] activates the complex of C1N62_06515 [cheW] + C1N62_06510 [cheA].
* D-Galactose activates C1N62_11060 [mglB].
* C1N62_11060 [mglB] activates C1N62_19845 [trg].
* Dipeptide activates C1N62_00425 [dppA].
* Serine activates C1N62_01950 [tsr]/C1N62_06540 [tsr].
* C1N62_01950 [tsr]/C1N62_06540 [tsr] activates the complex of C1N62_06515 [cheW] + C1N62_06510 [cheA].

## Genes
* C1N62_18080: pili assembly chaperone [K03406]
* C1N62_01865: methyl-accepting chemotaxis protein [K03406]
* C1N62_01950: methyl-accepting chemotaxis protein [K05874]
* C1N62_06540: methyl-accepting chemotaxis protein II [K05874]
* C1N62_19845: methyl-accepting chemotaxis protein [K05876]
* C1N62_06175: hypothetical protein [K03776]
* C1N62_15800: maltose/maltodextrin ABC transporter substrate-binding protein MalE [K10108]
* C1N62_13025: transcriptional regulator [K10439]
* C1N62_17370: ribose ABC transporter substrate-binding protein RbsB [K10439]
* C1N62_11060: galactose/glucose ABC transporter substrate-binding protein MglB [K10540]
* C1N62_00425: ABC transporter substrate-binding protein [K12368]
* C1N62_06510: chemotaxis protein CheA [K03407; EC 2.7.13.3]
* C1N62_06515: chemotaxis protein CheW [K03408]
* C1N62_06555: chemotaxis protein CheY [K03413]
* C1N62_06560: protein phosphatase CheZ [K03414]
* C1N62_06550: chemotaxis response regulator protein-glutamate methylesterase [K03412; EC 3.1.1.61, 3.5.1.44]
* C1N62_13170: chemotaxis protein CheV [K03415]
* C1N62_06545: protein-glutamate O-methyltransferase CheR [K00575; EC 2.1.1.80]
* C1N62_06875: flagellar motor switch protein FliG [K02410]
* C1N62_06845: flagellar motor switch protein FliM [K02416]
* C1N62_06840: flagellar motor switch protein FliN [K02417]
* motA (C1N62_06500): flagellar motor stator protein MotA [K02556]
* C1N62_06505: motility protein MotB [K02557]
